16S rRNA modification in Salicibibacter kimchii NKC1-1

Genome GCF_003336365.1 (Bacilli); 11 of 16 orthologous groups present.

- RsmA, 16S rRNA A1518 and A1519 N6-dimethyltransferase RsmA/KsgA/DIM1 (COG0030; EC 2.1.1.182): DT065_RS11460 (WP_114373480.1, 291 aa)
  adenosine(1518)/adenosine(1519) in 16S rRNA + 4 S-adenosyl-L-methionine = N(6)-dimethyladenosine(1518)/N(6)-dimethyladenosine(1519) in 16S rRNA + 4 S-adenosyl-L-homocysteine + 4 H(+)
- RsmB, 16S rRNA C967 or C1407 C5-methylase, RsmB/RsmF family (COG0144; EC 2.1.1.176): DT065_RS04960 (WP_114371420.1, 450 aa)
  cytidine(967) in 16S rRNA + S-adenosyl-L-methionine = 5-methylcytidine(967) in 16S rRNA + S-adenosyl-L-homocysteine + H(+)
- RsmC, 16S rRNA G1207 or 23S rRNA G1835 methylase RsmC/RlmG (COG2813; EC 2.1.1.172;EC 2.1.1.174): DT065_RS11885 (WP_114373615.1, 199 aa)
  guanosine(1207) in 16S rRNA + S-adenosyl-L-methionine = N(2)-methylguanosine(1207) in 16S rRNA + S-adenosyl-L-homocysteine + H(+); guanosine(1835) in 23S rRNA + S-adenosyl-L-methionine = N(2)-methylguanosine(1835) in 23S rRNA + S-adenosyl-L-homocysteine + H(+)
- RsmD, 16S rRNA G966 N2-methylase RsmD (COG0742; EC 2.1.1.171): DT065_RS05270 (WP_114371511.1, 193 aa)
  guanosine(966) in 16S rRNA + S-adenosyl-L-methionine = N(2)-methylguanosine(966) in 16S rRNA + S-adenosyl-L-homocysteine + H(+)
- RsmE, 16S rRNA U1498 N3-methylase RsmE (COG1385; EC 2.1.1.193): DT065_RS00700 (WP_160112336.1, 250 aa)
  uridine(1498) in 16S rRNA + S-adenosyl-L-methionine = N(3)-methyluridine(1498) in 16S rRNA + S-adenosyl-L-homocysteine + H(+)
- RsmG, 16S rRNA G527 N7-methylase RsmG (COG0357; EC 2.1.1.170): DT065_RS10990 (WP_114373327.1, 236 aa)
  guanosine(527) in 16S rRNA + S-adenosyl-L-methionine = N(7)-methylguanosine(527) in 16S rRNA + S-adenosyl-L-homocysteine
- RmsH, 16S rRNA C1402 N4-methylase RsmH (COG0275; EC 2.1.1.199): DT065_RS05210 (WP_114371495.1, 316 aa)
  cytidine(1402) in 16S rRNA + S-adenosyl-L-methionine = N(4)-methylcytidine(1402) in 16S rRNA + S-adenosyl-L-homocysteine + H(+)
- RsmI, 16S rRNA C1402 (ribose-2'-O) methylase RsmI (COG0313; EC 2.1.1.198): DT065_RS11435 (WP_227002569.1, 283 aa)
  cytidine(1402) in 16S rRNA + S-adenosyl-L-methionine = 2'-O-methylcytidine(1402) in 16S rRNA + S-adenosyl-L-homocysteine + H(+)
- RimM, 16S rRNA maturation factor RimM (COG0806): DT065_RS04825 (WP_114371378.1, 175 aa)
- RsuA, 16S rRNA U516 or 23S rRNA U2605 pseudouridylate synthase RsuA (COG1187; EC 5.4.99.19): DT065_RS01655 (WP_114370292.1, 239 aa), DT065_RS08240 (WP_114372416.1, 251 aa)
  uridine(516) in 16S rRNA = pseudouridine(516) in 16S rRNA
- YbeY, 16S rRNA maturation RNase YbeY (COG0319): DT065_RS00760 (WP_114370006.1, 156 aa)
Not found in this genome: IMP4 (COG2136), Nop10 (COG2260), Tsr3 (COG2042), GAR1 (COG3277), RlmE (COG0293)
